Multi-process regulation > UPR (Unfolded Protein Response) signalling > IRE1-bZIP60 pathway > regulatory mediator (SVB)
Oryza sativa Japonica Group, MapMan bin assignment (MapMan store resource 541)

Identifier: 27.11.1.3
Parent bin: Multi-process regulation > UPR (Unfolded Protein Response) signalling > IRE1-bZIP60 pathway

Genes assigned to this bin (17):
LOC4352535, LOC4342273, LOC4325376, LOC4342274, LOC107277099, LOC_Os11g38240, LOC107278592, LOC4325559, LOC9268981, LOC4342272, LOC9267105, LOC4342263, LOC4341223, LOC107277643, LOC4350840, LOC4350841, LOC_Os10g37400
